PpGpp biosynthesis in Erysipelothrix rhusiopathiae ATCC 19414

Class: Purine metabolism. Proteins placed by automatic annotation (unreviewed entries).

Sub-pathway: ppGpp from GTP
Step 1 of 2: GTP diphosphokinase (EC 2.7.6.5). Genes: relA (HMPREF0357_10121, E7FU15)
  GTP + ATP = guanosine 3'-diphosphate 5'-triphosphate + AMP [RHEA:22088]

Not placed at a step:
Other members. Genes: relA2 (HMPREF0357_10612, E7FWH4)
